One subsystem of EMBL GEMs Nocardioides dokdonensis FR1436, a genome-scale metabolic model of Nocardioides dokdonensis FR1436: 27 reactions and 31 genes.
The model file names no subsystems; reactions are grouped by the subsystem or pathway that their identifiers have in BiGG, VMH, KEGG or MetaCyc, so a group may be only a fragment of its pathway.

- N2-Acetyl-L-ornithine + H2O -> Acetate + Ornithine in the cytosol. Acetylornithine deacetylase (EC 3.5.1.16), encoded by WP_068112136.1.
- Carbamoyl phosphate + Ornithine <-> L-Citrulline + H+ + Phosphate in the cytosol. Ornithine carbamoyltransferase (EC 2.1.3.3), encoded by WP_068111181.1 or WP_068111457.1.
- L-Aspartate + ATP + L-Citrulline -> AMP + N(omega)-(L-Arginino)succinate + H+ + Diphosphate in the cytosol. Argininosuccinate synthase (EC 6.3.4.5), encoded by WP_068111463.1.
- N(omega)-(L-Arginino)succinate <-> L-Arginine + Fumarate in the cytosol. Argininosuccinate lyase (EC 4.3.2.1), encoded by WP_068111463.1 or WP_068111469.1.
- L-Arginine + H+ -> Agmatine + CO2 in the cytosol. Arginine decarboxylase (EC 4.1.1.19), encoded by WP_084527460.1.
- Agmatine + H2O -> Putrescine + Urea in the cytosol. Agmatinase (EC 3.5.3.11), no gene assigned.
- 2-Oxoglutarate + Putrescine -> 4-Aminobutanal + L-Glutamate in the cytosol. Putrescine Transaminase (EC 2.6.1.82), no gene assigned.
- 4-Aminobutanal + H2O + NAD+ -> 4-Aminobutanoate + 2 H+ + NADH in the cytosol. Aminobutyraldehyde dehydrogenase (EC 1.2.1.3), encoded by WP_068110307.1 or WP_068114121.1.
- 4-Aminobutanoate + 2-Oxoglutarate -> L-Glutamate + Succinic semialdehyde in the cytosol. 4-aminobutyrate transaminase (EC 2.6.1.19), encoded by WP_068107728.1 or WP_068110957.1.
- Acetyl-CoA + L-Glutamate -> N-Acetyl-L-glutamate + CoA + H+ in the cytosol. N-acetylglutamate synthase (EC 2.3.1.1), encoded by WP_068111447.1 or WP_068115351.1.
- N-Acetyl-L-glutamate + ATP -> N-Acetyl-L-glutamyl 5-phosphate + ADP in the cytosol. Acetylglutamate kinase (EC 2.7.2.8), encoded by WP_068111451.1.
- N-Acetyl-L-glutamate 5-semialdehyde + NADP+ + Phosphate <-> N-Acetyl-L-glutamyl 5-phosphate + H+ + NADPH in the cytosol. N-acetyl-g-glutamyl-phosphate reductase (EC 1.2.1.38), encoded by WP_068111444.1.
- N2-Acetyl-L-ornithine + 2-Oxoglutarate <-> N-Acetyl-L-glutamate 5-semialdehyde + L-Glutamate in the cytosol. Acetylornithine transaminase (EC 2.6.1.11), encoded by WP_068111454.1.
- N-Acetyl-L-glutamate 5-semialdehyde + H2O -> Acetate + L-Glutamate 5-semialdehyde in the cytosol. N-acetylornithine deacetylase, encoded by WP_068112136.1.
- L-Glutamate 5-semialdehyde -> 1-Pyrroline-5-carboxylate + H+ + H2O in the cytosol. L-glutamate 5-semialdehyde dehydratase (spontaneous), spontaneous (no gene).
- 1-Pyrroline-5-carboxylate + 2 H2O + NAD+ -> L-Glutamate + H+ + NADH in the cytosol. 1-pyrroline-5-carboxylate dehydrogenase (EC 1.5.1.12), encoded by WP_068109351.1.
- ATP + L-Glutamate -> ADP + L-Glutamate 5-phosphate in the cytosol. Glutamate 5-kinase (EC 2.7.2.11), encoded by WP_068109879.1.
- L-Glutamate 5-phosphate + H+ + NADPH -> L-Glutamate 5-semialdehyde + NADP+ + Phosphate in the cytosol. Glutamate-5-semialdehyde dehydrogenase (EC 1.2.1.41), encoded by WP_068113339.1.
- L-Glutamate 5-phosphate + H+ + NADH -> L-Glutamate 5-semialdehyde + NAD+ + Phosphate in the cytosol. Glutamate 5 semialdehyde dehydrogenase (EC 1.2.1.41), encoded by WP_068113339.1.
- 1-Pyrroline-5-carboxylate + 2 H+ + NADPH -> NADP+ + L-Proline in the cytosol. Pyrroline-5-carboxylate reductase (EC 1.5.1.2), encoded by WP_084527112.1.
- FAD + L-Proline -> 1-Pyrroline-5-carboxylate + FADH2 + H+ in the cytosol. Proline dehydrogenase (EC 1.5.99.8), encoded by WP_068106780.1.
- 1-Pyrroline-5-carboxylate + 2 H+ + NADH -> NAD+ + L-Proline in the cytosol. Pyrroline-5-carboxylate reductase(nadh) (EC 1.5.99.8), encoded by WP_084527112.1.
- H2O + NAD+ + Succinic semialdehyde -> 2 H+ + NADH + Succinate in the cytosol. Succinate-semialdehyde dehydrogenase (NAD) (EC 1.2.1.24), encoded by WP_068107305.1 or WP_068114573.1 or (WP_068105560.1 and WP_068114573.1).
- H2O + NADP+ + Succinic semialdehyde -> 2 H+ + NADPH + Succinate in the cytosol. Succinate-semialdehyde dehydrogenase (NADP) (EC 1.2.1.79), encoded by WP_068105560.1 or WP_068105561.1 or WP_068107305.1 or WP_068110959.1 or WP_068114573.1 or (WP_068105560.1 and WP_068114573.1).
- 2-Oxoglutarate + Ornithine -> L-Glutamate + L-Glutamate 5-semialdehyde in the cytosol. Ornithine transaminase (EC 2.6.1.13), encoded by WP_068105738.1.
- H2O + L-Prolinylglycine -> Glycine + L-Proline in the cytosol. Aminopeptidase (pro-gly), encoded by WP_068109319.1 or WP_068111016.1 or WP_084527169.1.
- 2 ATP + L-Glutamine + H2O + Bicarbonate -> 2 ADP + Carbamoyl phosphate + L-Glutamate + 2 H+ + Phosphate in the cytosol. Carbamoyl-phosphate synthase (glutamine-hydrolysing) (EC 6.3.5.5), encoded by WP_068111336.1 or WP_068111339.1.

Genes: WP_068107728.1, WP_068110957.1, WP_068110307.1, WP_068114121.1, WP_068111451.1, WP_068111447.1, WP_068115351.1, WP_068112136.1, WP_068111454.1, WP_068111444.1, WP_068109319.1, WP_068111016.1, WP_084527169.1, WP_084527460.1, WP_068111463.1, WP_068111469.1, WP_068111336.1, WP_068111339.1, WP_068113339.1, WP_068109879.1, WP_068111181.1, WP_068111457.1, WP_068105738.1, WP_068109351.1, WP_084527112.1, WP_068106780.1, WP_068107305.1, WP_068114573.1, WP_068105560.1, WP_068105561.1, WP_068110959.1

Subsystem: Arginine and proline metabolism